A KEGG organism pathway
Organism: Colobus angolensis palliatus (Angola colobus) (Eukaryotes > Animals > Mammals > Primates)
Genes are placed on KEGG's reference pathway by orthology. The organism may not use every step.

Genes
- POLD1 (105514850): DNA polymerase delta catalytic subunit [K02327; EC 2.7.7.7]
- POLD2 (105515053): DNA polymerase delta subunit 2 [K02328]
- SSBP1 (105511191): single-strand DNA-binding protein [K03111]
- POLD3 (105511832): DNA polymerase delta subunit 3 [K03504]
- POLD4 (105512092): DNA polymerase delta subunit 4 [K03505]
- PCNA (105511022): proliferating cell nuclear antigen [K04802]
- RPA1 (105521940): replication factor A1 [K07466]
- MLH1 (105519831): LOW QUALITY PROTEIN: DNA mismatch repair protein Mlh1 [K08734]
- MSH2 (105507514): DNA mismatch repair protein MSH2 [K08735]
- MSH3 (105506262): DNA mismatch repair protein MSH3 [K08736]
- MSH6 (105507396): DNA mismatch repair protein MSH6 [K08737]
- MLH3 (105517145): DNA mismatch repair protein MLH3 [K08739]
- RPA2 (105521336): replication factor A2 [K10739]
- RPA3 (105512623): replication factor A3 [K10740]
- 105513501: replication factor A3 [K10740]
- RPA4 (105508401): replication factor A4 [K10741]
- EXO1 (105521487): exonuclease 1 [K10746; EC 3.1.-.-]
- LIG1 (105514815): DNA ligase 1 isoform X1 [K10747; EC 6.5.1.1, 6.5.1.6, 6.5.1.7]
- RFC1 (105516780): replication factor C subunit 1 [K10754]
- RFC2 (105503702): replication factor C subunit 2/4 [K10755]
- RFC4 (105525809): replication factor C subunit 2/4 [K10755]
- RFC5 (105502300): replication factor C subunit 3/5 [K10756]
- RFC3 (105515147): replication factor C subunit 3/5 [K10756]
- PMS2 (105506325): DNA mismatch repair protein PMS2 [K10858]

The pathway described above: Mismatch repair - Colobus angolensis palliatus (Angola colobus)
KEGG pathway cang03430
Class: Genetic Information Processing > Replication and repair
